Carbon fixation pathways in prokaryotes in Brucella haematophila
Subsystem of 419474.10 (emmamglass/ProbioticsAndWomensHealth), a genome-scale metabolic model of Brucella haematophila. It holds 3 reactions and 4 genes.
The model file names no subsystems; reactions are grouped by the subsystem or pathway that their identifiers have in BiGG, VMH, KEGG or MetaCyc, so a group may be only a fragment of its pathway.
The model names genes by KEGG entries, such as sch:Sphch_0992. These are probably homologs, not this organism's own genes.

reaction | equation | compartment | EC | gene rule | PMID
Mesaconyl-Coa C1,C4-Coa-Mutase | Mesaconyl-CoA ⇌ (E)-3-carboxybut-2-enoyl-CoA | cytosol | 2.8.3.-, 5.4.1.3 | sch:Sphch_0992 | -
(3S)-citramalyl-CoA hydro-lyase (mesaconyl-C4-CoA-forming) | (E)-3-carboxybut-2-enoyl-CoA + H2O ⇌ L-Citramalyl-CoA | cytosol | 4.2.1.153 | sphg:AZE99_04460 | -
Propanoyl-Coa:Nadp+ 2-Oxidoreductase, Nucleus | NADP + Propionyl-CoA ⇌ NADPH + H+ + Acrylyl-CoA | cytosol | 1.3.1.-, 1.3.1.84 | sur:STAUR_8160 or niy:FQ775_13560 | -